Pyruvate fermentation in Clostridioides difficile 630

Class: Fermentation. Proteins placed by automatic annotation (unreviewed entries).

Sub-pathway: formate from pyruvate
Step 1 of 1: formate C-acetyltransferase (EC 2.3.1.54). Genes: plfB (CD630_07590, Q189V5)
  formate + acetyl-CoA = pyruvate + CoA [RHEA:11844]
